Aminobenzoate degradation - Thiohalocapsa sp. PB-PSB1
KEGG pathway thip00627
Organism: Thiohalocapsa sp. PB-PSB1 (Prokaryotes > Bacteria > other Gammaproteobacteria > Thiohalocapsa)
Genes are placed on KEGG's reference pathway by orthology. The organism may not use every step.
Class: Metabolism > Xenobiotics biodegradation and metabolism

Reactions:
  Benzoyl phosphate => Benzoate. Benzoyl phosphate + H2O <=> Benzoate + Orthophosphate (R01421, EC 3.6.1.7). Catalysed by acylphosphatase: N838_20665.
  Phenol => 4-Hydroxybenzoate. 4-Hydroxybenzoate <=> Phenol + CO2 (R01238, EC 4.1.1.61). Catalysed by flavin prenyltransferase: N838_24100.
  Benzamide => Benzoate. Benzamide + H2O <=> Benzoate + Ammonia (R05590, EC 3.5.1.4). Catalysed by amidase: N838_21980.
